One subsystem of Jatropha curcas (marce2336/JcLipidWorflow), a genome-scale metabolic model of Jatropha curcas: 4 reactions and 9 genes.

1. KDPH Synthase, EC 2.5.1.54
   Phosphoenolpyruvate + D-Erythrose 4-phosphate + H2O → 3-Dehydro-D-arabino-heptulosic acid 7-phosphate + Hydrogen phosphate  (plastid)
   Genes: LOC105630637 or LOC105632361 or DHS1

2. 3-Dehydroquinate synthase, EC 4.2.3.4
   3-Dehydro-D-arabino-heptulosic acid 7-phosphate → 3-Dehydroquinate + Hydrogen phosphate  (plastid)
   Genes: LOC105647120

3. 3-Dehydroquinase, EC 4.2.1.10
   3-Dehydroquinate → 3-Dehydroshikimate + H2O  (plastid)
   Genes: LOC105631839 or LOC105647609 or LOC105647610 or 105650082

4. 5-Dehydroshikimate reductase, EC 1.1.1.25
   3-Dehydroshikimate + NADPH + H+ → Shikimate + NADP+  (plastid)
   Genes: LOC105631839 or LOC105647609 or LOC105647610 or LOC105647610 or LOC105647613 or 105650082

Subsystem: Shikimate pathway